Organism: Mus musculus (translated from human by orthology)
Evidence: text mining, prediction, high-throughput screens or automatic expansion of pathway diagrams; not curated as such by hand

Text-mined or predicted regulation:
1. Cdk2 (Cyclin-dependent kinase 2) acts on [this gene product] [NetworKIN; PMID 17570479]
2. Gsk3b (Glycogen synthase kinase-3 beta) acts on [this gene product] [NetworKIN; PMID 17570479]
3. Transcription factors without a cited paper, each regulates transcription of [this gene product]: Ascl1, Bcl6, Grhl2, Hif1a, Hsf1, Kdm5b, Klf4, Klf5, Klf6, Klf9, Mafb, Mbd1, Mnt, Mycn, Myod1, Nfkb1, Nfkb2, Nr2f1, Pax8, Pou5f1, Prox1, Rfx1, Snai2, Tcf3, Tcf4, Tfap4, Twist1, Zc3h8, Zfp273, Zfp457, Zfp58, Zfp595, Zfp708, Zfp738, Zfp85, Znf143, Znf728, Znf750 [ReMap, DoRothEA confidence D]; Cebpa, Ctcf, E2f4, Egr1, Ets1, Foxa1, Foxp1, Gata2, Hnf4a, Sox2, Stat1, Tp53 [PAZAR, DoRothEA confidence D]; Cebpb [ENCODE-proximal]; Esr1, Tfap2c [PAZAR, ReMap, DoRothEA confidence B]; Gata3 [HOCOMOCO, JASPAR, PAZAR, DoRothEA confidence C]; Max [HOCOMOCO, JASPAR, ReMap, DoRothEA confidence C]; Mitf [HOCOMOCO, PAZAR, ReMap, DoRothEA confidence B]; Tead4 [ARACNe-GTEx, ReMap, DoRothEA confidence C]; Tp63, Usf1 [JASPAR, ReMap, DoRothEA confidence C]; Zkscan1 [HOCOMOCO, ReMap, DoRothEA confidence C]

Target: Ablim2
Identifier: E9Q4K0